Phosphotransferase system (PTS) - Alkalihalobacillus sp. LMS39
KEGG pathway alkl02060
Organism: Alkalihalobacillus sp. LMS39 (Prokaryotes > Bacteria > Bacilli > Alkalihalobacillus)
Derived from the reference map by orthology, which does not show that the pathway is active here.
Class: Environmental Information Processing > Membrane transport

[Interactions and regulation (reference wiring, genes placed by orthology)]
ptsP activates MM271_19555 [ptsH] by phosphorylation.
MM271_19555 [ptsH] activates MM271_17930 [crr], nagE, MM271_04190 [scrA], MM271_22470 [bglF], the complex of treP + MM271_17930 [crr], MM271_21440 [cmtB]/MM271_21450 [mtlA] and ptsG by phosphorylation.
MM271_17930 [crr] is linked to D-Glucose 6-phosphate (relation type not given).
ptsG is linked to D-Glucose 6-phosphate (relation type not given).
nagE is linked to N-Acetyl-D-glucosamine 6-phosphate (relation type not given).
MM271_17930 [crr] is linked to Maltose 6'-phosphate/D-Glucose 6-phosphate (relation type not given).
MM271_22470 [bglF] is linked to Arbutin 6-phosphate/Salicin 6-phosphate (relation type not given).
MM271_04190 [scrA] is linked to Sucrose 6-phosphate (relation type not given).
MM271_17930 [crr] is linked to Arbutin 6-phosphate/Salicin 6-phosphate/6-Phospho-beta-D-glucosyl-(1,4)-D-glucose (relation type not given).
MM271_17930 [crr] is linked to N-Acetylmuramic acid 6-phosphate (relation type not given).
The complex of treP + MM271_17930 [crr] is linked to alpha,alpha'-Trehalose 6-phosphate (relation type not given).
MM271_21440 [cmtB]/MM271_21450 [mtlA] is linked to D-Mannitol 1-phosphate (relation type not given).
MM271_19555 [ptsH] activates MM271_20245 [fruA] by phosphorylation.
D-Glucose is linked to MM271_17930 [crr] (relation type not given).
pfkB is linked to beta-D-Fructose 1,6-bisphosphate (relation type not given).
N-Acetyl-D-glucosamine is linked to nagE (relation type not given).
Maltose/D-Glucose is linked to MM271_17930 [crr] (relation type not given).
D-Glucose/D-Glucoside is linked to ptsG (relation type not given).
Sucrose is linked to MM271_04190 [scrA] (relation type not given).
Arbutin/Salicin is linked to MM271_22470 [bglF] (relation type not given).
Arbutin/Salicin/Cellobiose is linked to MM271_17930 [crr] (relation type not given).
alpha,alpha-Trehalose is linked to the complex of treP + MM271_17930 [crr] (relation type not given).
N-Acetylmuramate is linked to MM271_17930 [crr] (relation type not given).
Mannitol is linked to MM271_21440 [cmtB]/MM271_21450 [mtlA] (relation type not given).

[Genes]
ptsP (MM271_19550): phosphoenolpyruvate--protein phosphotransferase [K08483; EC 2.7.3.9]
MM271_19555: phosphocarrier protein HPr [K02784]
ptsG (MM271_19390): glucose-specific PTS transporter subunit IIBC [K20118; EC 2.7.1.199]
MM271_17930: PTS glucose transporter subunit IIA [K02777; EC 2.7.1.-]
nagE (MM271_03565): N-acetylglucosamine-specific PTS transporter subunit IIBC [K02804; EC 2.7.1.193]
MM271_04190: sucrose-specific PTS transporter subunit IIBC [K02810; EC 2.7.1.211]
MM271_22470: beta-glucoside-specific PTS transporter subunit IIABC [K02757; EC 2.7.1.-]
treP (MM271_02845): PTS system trehalose-specific EIIBC component [K02819; EC 2.7.1.201]
MM271_21440: PTS sugar transporter subunit IIA [K02798; EC 2.7.1.197]
MM271_21450: PTS mannitol transporter subunit IICB [K02800; EC 2.7.1.197]
MM271_20245: fructose-specific PTS transporter subunit EIIC [K02770; EC 2.7.1.202]
pfkB (MM271_20250): 1-phosphofructokinase [K00882; EC 2.7.1.56]
